Vesicle trafficking > Golgi-ER retrograde trafficking > Coat protein I (COPI) coatomer machinery > coat protein complex > cargo adaptor F-subcomplex > subunit beta
Sequoiadendron giganteum, MapMan bin assignment (PLAZA 5.0)

Identifier: 22.2.1.1.4.1
Parent bin: Vesicle trafficking > Golgi-ER retrograde trafficking > Coat protein I (COPI) coatomer machinery > coat protein complex > cargo adaptor F-subcomplex

Genes assigned to this bin (1):
- SEGI_17202
